L-methionine biosynthesis via de novo pathway in Flaviaestuariibacter flavus

Class: Amino-acid biosynthesis. Proteins placed by automatic annotation (unreviewed entries).

Sub-pathway: L-homoserine from L-aspartate
Step 1 of 3: aspartate kinase (EC 2.7.2.4). Genes: EPD60_11685 (A0A4R1B9Y8), EPD60_14155 (A0A4V2NV81)
  L-aspartate + ATP = 4-phospho-L-aspartate + ADP [RHEA:23776]
Step 3 of 3: homoserine dehydrogenase (EC 1.1.1.3). Genes: EPD60_05605 (A0A4R1BK22)
  L-homoserine + NADP(+) = L-aspartate 4-semialdehyde + NADPH + H(+) [RHEA:15761]
